Organism: Oryza sativa Japonica Group
Source: PlantRegMap (part 1 of 2)

Genes with the motif in their promoter (1808):
ChrSy.fgenesh.gene.7, ChrUn.fgenesh.gene.38, ChrUn.fgenesh.gene.68, ChrUn.fgenesh.gene.73, ChrUn.fgenesh.gene.93, HKT2;1, KIN14H, LOC_Os01g01290, LOC_Os01g01520, LOC_Os01g02139, LOC_Os01g02740, LOC_Os01g02760, LOC_Os01g02940, LOC_Os01g03680, LOC_Os01g05530, LOC_Os01g07150, LOC_Os01g07250, LOC_Os01g07350, LOC_Os01g07430, LOC_Os01g07480, LOC_Os01g08000, LOC_Os01g08710, LOC_Os01g09212, LOC_Os01g09252, LOC_Os01g09300,
LOC_Os01g09310, LOC_Os01g09470, LOC_Os01g09720, LOC_Os01g10110, LOC_Os01g10380, LOC_Os01g10470, LOC_Os01g10820, LOC_Os01g11390, LOC_Os01g11580, LOC_Os01g11830, LOC_Os01g11952, LOC_Os01g12304, LOC_Os01g13450, LOC_Os01g13990, LOC_Os01g14250, LOC_Os01g14330, LOC_Os01g15390, LOC_Os01g15438, LOC_Os01g15490, LOC_Os01g15680, LOC_Os01g16360, LOC_Os01g16930, LOC_Os01g18120, LOC_Os01g18570, LOC_Os01g18830,
LOC_Os01g18840, LOC_Os01g19220, LOC_Os01g19400, LOC_Os01g19970, LOC_Os01g20200, LOC_Os01g20720, LOC_Os01g20880, LOC_Os01g20970, LOC_Os01g20990, LOC_Os01g21210, LOC_Os01g21630, LOC_Os01g21950, LOC_Os01g22510, LOC_Os01g22980, LOC_Os01g23380, LOC_Os01g23390, LOC_Os01g23410, LOC_Os01g23620, LOC_Os01g23960, LOC_Os01g24090, LOC_Os01g24470, LOC_Os01g24490, LOC_Os01g25270, LOC_Os01g25320, LOC_Os01g25450,
LOC_Os01g25520, LOC_Os01g25650, LOC_Os01g27130, LOC_Os01g27670, LOC_Os01g27770, LOC_Os01g27920, LOC_Os01g27970, LOC_Os01g28230, LOC_Os01g28930, LOC_Os01g29300, LOC_Os01g29390, LOC_Os01g29409, LOC_Os01g31540, LOC_Os01g31550, LOC_Os01g31680, LOC_Os01g32120, LOC_Os01g32900, LOC_Os01g33590, LOC_Os01g34140, LOC_Os01g34290, LOC_Os01g34310, LOC_Os01g34860, LOC_Os01g35560, LOC_Os01g36294, LOC_Os01g36350,
LOC_Os01g36780, LOC_Os01g37130, LOC_Os01g37690, LOC_Os01g37710, LOC_Os01g37980, LOC_Os01g38244, LOC_Os01g38850, LOC_Os01g39060, LOC_Os01g39750, LOC_Os01g39850, LOC_Os01g39940, LOC_Os01g39980, LOC_Os01g40110, LOC_Os01g40170, LOC_Os01g40250, LOC_Os01g40410, LOC_Os01g40540, LOC_Os01g40830, LOC_Os01g40930, LOC_Os01g41470, LOC_Os01g41516, LOC_Os01g41680, LOC_Os01g41760, LOC_Os01g42350, LOC_Os01g42360,
LOC_Os01g43510, LOC_Os01g43630, LOC_Os01g44170, LOC_Os01g44260, LOC_Os01g45160, LOC_Os01g45460, LOC_Os01g45630, LOC_Os01g45640, LOC_Os01g46230, LOC_Os01g46260, LOC_Os01g46920, LOC_Os01g47870, LOC_Os01g48030, LOC_Os01g48090, LOC_Os01g48280, LOC_Os01g48370, LOC_Os01g48930, LOC_Os01g48950, LOC_Os01g49690, LOC_Os01g50030, LOC_Os01g50032, LOC_Os01g50180, LOC_Os01g51440, LOC_Os01g51540, LOC_Os01g51580,
LOC_Os01g51740, LOC_Os01g51880, LOC_Os01g52170, LOC_Os01g52610, LOC_Os01g52980, LOC_Os01g53310, LOC_Os01g54080, LOC_Os01g54180, LOC_Os01g54280, LOC_Os01g54340, LOC_Os01g54400, LOC_Os01g54430, LOC_Os01g55080, LOC_Os01g55950, LOC_Os01g56230, LOC_Os01g56280, LOC_Os01g58022, LOC_Os01g58530, LOC_Os01g58580, LOC_Os01g60060, LOC_Os01g60590, LOC_Os01g61710, LOC_Os01g61830, LOC_Os01g62400, LOC_Os01g62410,
LOC_Os01g62550, LOC_Os01g62960, LOC_Os01g63110, LOC_Os01g63510, LOC_Os01g64300, LOC_Os01g65350, LOC_Os01g65610, LOC_Os01g65640, LOC_Os01g65860, LOC_Os01g66290, LOC_Os01g66730, LOC_Os01g66740, LOC_Os01g67030, LOC_Os01g67620, LOC_Os01g67790, LOC_Os01g68350, LOC_Os01g69060, LOC_Os01g69850, LOC_Os01g70040, LOC_Os01g70330, LOC_Os01g70400, LOC_Os01g70740, LOC_Os01g70940, LOC_Os01g71690, LOC_Os01g71970,
LOC_Os01g72230, LOC_Os01g72460, LOC_Os01g73250, LOC_Os01g73320, LOC_Os01g73480, LOC_Os01g73750, LOC_Os01g73940, LOC_Os01g74040, LOC_Os01g74490, LOC_Os02g01326, LOC_Os02g01860, LOC_Os02g02310, LOC_Os02g02330, LOC_Os02g02630, LOC_Os02g02810, LOC_Os02g03110, LOC_Os02g03310, LOC_Os02g03420, LOC_Os02g03510, LOC_Os02g03750, LOC_Os02g03940, LOC_Os02g04650, LOC_Os02g04700, LOC_Os02g05700, LOC_Os02g05710,
LOC_Os02g05900, LOC_Os02g06200, LOC_Os02g06510, LOC_Os02g06605, LOC_Os02g06820, LOC_Os02g06840, LOC_Os02g06960, LOC_Os02g07320, LOC_Os02g07360, LOC_Os02g07510, LOC_Os02g07610, LOC_Os02g07650, LOC_Os02g07709, LOC_Os02g07780, LOC_Os02g09160, LOC_Os02g09290, LOC_Os02g09430, LOC_Os02g09540, LOC_Os02g09640, LOC_Os02g09840, LOC_Os02g09960, LOC_Os02g10410, LOC_Os02g10810, LOC_Os02g10960, LOC_Os02g11670,
LOC_Os02g11880, LOC_Os02g11900, LOC_Os02g12260, LOC_Os02g12680, LOC_Os02g12970, LOC_Os02g13100, LOC_Os02g13420, LOC_Os02g13550, LOC_Os02g13850, LOC_Os02g14190, LOC_Os02g15210, LOC_Os02g15220, LOC_Os02g15260, LOC_Os02g15380, LOC_Os02g15430, LOC_Os02g15460, LOC_Os02g15960, LOC_Os02g16000, LOC_Os02g16540, LOC_Os02g17030, LOC_Os02g17390, LOC_Os02g18630, LOC_Os02g18690, LOC_Os02g18800, LOC_Os02g19880,
LOC_Os02g20670, LOC_Os02g21430, LOC_Os02g21510, LOC_Os02g22610, LOC_Os02g22710, LOC_Os02g22750, LOC_Os02g24040, LOC_Os02g24500, LOC_Os02g24540, LOC_Os02g25060, LOC_Os02g25260, LOC_Os02g26170, LOC_Os02g26190, LOC_Os02g26404, LOC_Os02g26510, LOC_Os02g26790, LOC_Os02g29150, LOC_Os02g29930, LOC_Os02g30160, LOC_Os02g30540, LOC_Os02g31010, LOC_Os02g31874, LOC_Os02g32090, LOC_Os02g32360, LOC_Os02g32880,
LOC_Os02g33570, LOC_Os02g34070, LOC_Os02g34160, LOC_Os02g34920, LOC_Os02g35500, LOC_Os02g35870, LOC_Os02g36030, LOC_Os02g36570, LOC_Os02g36850, LOC_Os02g37090, LOC_Os02g38140, LOC_Os02g38410, LOC_Os02g38420, LOC_Os02g38550, LOC_Os02g38910, LOC_Os02g40650, LOC_Os02g40710, LOC_Os02g40900, LOC_Os02g40920, LOC_Os02g41710, LOC_Os02g41760, LOC_Os02g42470, LOC_Os02g42750, LOC_Os02g42890, LOC_Os02g43040,
LOC_Os02g43790, LOC_Os02g43850, LOC_Os02g44980, LOC_Os02g46010, LOC_Os02g46460, LOC_Os02g46500, LOC_Os02g46520, LOC_Os02g47140, LOC_Os02g47180, LOC_Os02g47605, LOC_Os02g47720, LOC_Os02g48320, LOC_Os02g48880, LOC_Os02g49140, LOC_Os02g49200, LOC_Os02g49210, LOC_Os02g49400, LOC_Os02g49480, LOC_Os02g49880, LOC_Os02g49910, LOC_Os02g50810, LOC_Os02g51260, LOC_Os02g51550, LOC_Os02g52440, LOC_Os02g53720,
LOC_Os02g54050, LOC_Os02g54230, LOC_Os02g54970, LOC_Os02g55050, LOC_Os02g55330, LOC_Os02g55360, LOC_Os02g55800, LOC_Os02g55850, LOC_Os02g55860, LOC_Os02g55880, LOC_Os02g56160, LOC_Os02g56190, LOC_Os02g56510, LOC_Os02g57500, LOC_Os02g57820, LOC_Os02g57880, LOC_Os02g57950, LOC_Os02g58220, LOC_Os03g01222, LOC_Os03g01320, LOC_Os03g01420, LOC_Os03g01490, LOC_Os03g01580, LOC_Os03g02300, LOC_Os03g02570,
LOC_Os03g02650, LOC_Os03g03120, LOC_Os03g03130, LOC_Os03g03440, LOC_Os03g03450, LOC_Os03g04220, LOC_Os03g04480, LOC_Os03g04530, LOC_Os03g04830, LOC_Os03g04900, LOC_Os03g05370, LOC_Os03g05380, LOC_Os03g05760, LOC_Os03g05870, LOC_Os03g05950, LOC_Os03g06720, LOC_Os03g06930, LOC_Os03g07120, LOC_Os03g07160, LOC_Os03g07390, LOC_Os03g07800, LOC_Os03g08470, LOC_Os03g09130, LOC_Os03g09840, LOC_Os03g10240,
LOC_Os03g10310, LOC_Os03g10360, LOC_Os03g11040, LOC_Os03g11340, LOC_Os03g11810, LOC_Os03g11960, LOC_Os03g12840, LOC_Os03g12910, LOC_Os03g13030, LOC_Os03g13730, LOC_Os03g13820, LOC_Os03g13950, LOC_Os03g14390, LOC_Os03g14460, LOC_Os03g14770, LOC_Os03g15590, LOC_Os03g15750, LOC_Os03g16990, LOC_Os03g17110, LOC_Os03g17432, LOC_Os03g17560, LOC_Os03g17634, LOC_Os03g17740, LOC_Os03g18350, LOC_Os03g18380,
LOC_Os03g18560, LOC_Os03g18980, LOC_Os03g19420, LOC_Os03g19560, LOC_Os03g20990, LOC_Os03g21060, LOC_Os03g21120, LOC_Os03g21840, LOC_Os03g21999, LOC_Os03g23060, LOC_Os03g24430, LOC_Os03g24450, LOC_Os03g24560, LOC_Os03g24650, LOC_Os03g24730, LOC_Os03g24910, LOC_Os03g24990, LOC_Os03g25080, LOC_Os03g25364, LOC_Os03g25500, LOC_Os03g25590, LOC_Os03g25980, LOC_Os03g26680, LOC_Os03g27050, LOC_Os03g27670,
LOC_Os03g27870, LOC_Os03g27990, LOC_Os03g29190, LOC_Os03g29410, LOC_Os03g29490, LOC_Os03g30370, LOC_Os03g30500, LOC_Os03g30519, LOC_Os03g31986, LOC_Os03g32860, LOC_Os03g33280, LOC_Os03g33828, LOC_Os03g34180, LOC_Os03g35870, LOC_Os03g36260, LOC_Os03g36520, LOC_Os03g36540, LOC_Os03g37330, LOC_Os03g37411, LOC_Os03g37500, LOC_Os03g37610, LOC_Os03g37750, LOC_Os03g37950, LOC_Os03g38020, LOC_Os03g38540,
LOC_Os03g39170, LOC_Os03g39850, LOC_Os03g39930, LOC_Os03g40220, LOC_Os03g41030, LOC_Os03g41110, LOC_Os03g41320, LOC_Os03g42100, LOC_Os03g42990, LOC_Os03g43340, LOC_Os03g43860, LOC_Os03g44580, LOC_Os03g45270, LOC_Os03g45344, LOC_Os03g45990, LOC_Os03g46150, LOC_Os03g46770, LOC_Os03g47042, LOC_Os03g47370, LOC_Os03g47410, LOC_Os03g47720, LOC_Os03g48000, LOC_Os03g48540, LOC_Os03g48626, LOC_Os03g48760,
LOC_Os03g48820, LOC_Os03g49300, LOC_Os03g49524, LOC_Os03g49530, LOC_Os03g49600, LOC_Os03g50050, LOC_Os03g50270, LOC_Os03g51150, LOC_Os03g51250, LOC_Os03g51730, LOC_Os03g52180, LOC_Os03g52355, LOC_Os03g52510, LOC_Os03g53080, LOC_Os03g53524, LOC_Os03g53590, LOC_Os03g55090, LOC_Os03g55260, LOC_Os03g55560, LOC_Os03g55890, LOC_Os03g56682, LOC_Os03g57750, LOC_Os03g57799, LOC_Os03g58750, LOC_Os03g58930,
LOC_Os03g59040, LOC_Os03g60610, LOC_Os03g60670, LOC_Os03g60950, LOC_Os03g61060, LOC_Os03g61730, LOC_Os03g61800, LOC_Os03g62730, LOC_Os03g62770, LOC_Os03g62880, LOC_Os03g63860, LOC_Os03g63930, LOC_Os03g63980, LOC_Os03g64014, LOC_Os04g01070, LOC_Os04g01674, LOC_Os04g01690, LOC_Os04g02120, LOC_Os04g03020, LOC_Os04g03100, LOC_Os04g03310, LOC_Os04g04000, LOC_Os04g04010, LOC_Os04g05380, LOC_Os04g05760,
LOC_Os04g06260, LOC_Os04g06290, LOC_Os04g06830, LOC_Os04g06960, LOC_Os04g07220, LOC_Os04g07400, LOC_Os04g07990, LOC_Os04g08070, LOC_Os04g08250, LOC_Os04g08450, LOC_Os04g08760, LOC_Os04g09880, LOC_Os04g09950, LOC_Os04g10860, LOC_Os04g10970, LOC_Os04g11080, LOC_Os04g11630, LOC_Os04g11750, LOC_Os04g12170, LOC_Os04g12710, LOC_Os04g12820, LOC_Os04g13000, LOC_Os04g13260, LOC_Os04g13500, LOC_Os04g13510,
LOC_Os04g13660, LOC_Os04g13880, LOC_Os04g14760, LOC_Os04g16280, LOC_Os04g16350, LOC_Os04g16440, LOC_Os04g16570, LOC_Os04g16824, LOC_Os04g16830, LOC_Os04g17340, LOC_Os04g17360, LOC_Os04g17390, LOC_Os04g18170, LOC_Os04g18540, LOC_Os04g18670, LOC_Os04g18810, LOC_Os04g18950, LOC_Os04g19190, LOC_Os04g19940, LOC_Os04g20070, LOC_Os04g20910, LOC_Os04g21760, LOC_Os04g22020, LOC_Os04g22160, LOC_Os04g22820,
LOC_Os04g24750, LOC_Os04g24920, LOC_Os04g25220, LOC_Os04g25470, LOC_Os04g25730, LOC_Os04g26100, LOC_Os04g26340, LOC_Os04g26600, LOC_Os04g26710, LOC_Os04g27050, LOC_Os04g27300, LOC_Os04g27550, LOC_Os04g27720, LOC_Os04g28000, LOC_Os04g28040, LOC_Os04g28120, LOC_Os04g28940, LOC_Os04g29090, LOC_Os04g29350, LOC_Os04g29370, LOC_Os04g29450, LOC_Os04g29830, LOC_Os04g29940, LOC_Os04g29980, LOC_Os04g30760,
LOC_Os04g31030, LOC_Os04g31040, LOC_Os04g31050, LOC_Os04g31120, LOC_Os04g31400, LOC_Os04g31420, LOC_Os04g32340, LOC_Os04g33290, LOC_Os04g33380, LOC_Os04g33410, LOC_Os04g33440, LOC_Os04g33640, LOC_Os04g34100, LOC_Os04g34250, LOC_Os04g34840, LOC_Os04g34970, LOC_Os04g35190, LOC_Os04g35540, LOC_Os04g35620, LOC_Os04g35830, LOC_Os04g36550, LOC_Os04g37520, LOC_Os04g37720, LOC_Os04g38480, LOC_Os04g38650,
LOC_Os04g39110, LOC_Os04g39290, LOC_Os04g39350, LOC_Os04g39489, LOC_Os04g39580, LOC_Os04g39700, LOC_Os04g40340, LOC_Os04g40570, LOC_Os04g40670, LOC_Os04g40820, LOC_Os04g40890, LOC_Os04g40990, LOC_Os04g41270, LOC_Os04g41400, LOC_Os04g41890, LOC_Os04g41980, LOC_Os04g44340, LOC_Os04g44460, LOC_Os04g44870, LOC_Os04g44890, LOC_Os04g45480, LOC_Os04g45710, LOC_Os04g45970, LOC_Os04g46260, LOC_Os04g47080,
LOC_Os04g47620, LOC_Os04g47630, LOC_Os04g48360, LOC_Os04g48470, LOC_Os04g49100, LOC_Os04g49350, LOC_Os04g49690, LOC_Os04g49720, LOC_Os04g49757, LOC_Os04g50080, LOC_Os04g50172, LOC_Os04g51040, LOC_Os04g51140, LOC_Os04g51480, LOC_Os04g51690, LOC_Os04g51786, LOC_Os04g52270, LOC_Os04g52280, LOC_Os04g52570, LOC_Os04g53190, LOC_Os04g53195, LOC_Os04g53800, LOC_Os04g54930, LOC_Os04g56405, LOC_Os04g57060,
LOC_Os04g57240, LOC_Os04g57260, LOC_Os04g57590, LOC_Os04g57880, LOC_Os04g58020, LOC_Os04g58100, LOC_Os04g58240, LOC_Os04g58800, LOC_Os04g58820, LOC_Os04g58850, LOC_Os04g59300, LOC_Os05g01140, LOC_Os05g01710, LOC_Os05g02140, LOC_Os05g02190, LOC_Os05g02564, LOC_Os05g02670, LOC_Os05g02790, LOC_Os05g03130, LOC_Os05g03410, LOC_Os05g03910, LOC_Os05g05250, LOC_Os05g05710, LOC_Os05g06230, LOC_Os05g06250,
LOC_Os05g06570, LOC_Os05g06710, LOC_Os05g07380, LOC_Os05g07400, LOC_Os05g07500, LOC_Os05g07520, LOC_Os05g07580, LOC_Os05g08040, LOC_Os05g08120, LOC_Os05g08150, LOC_Os05g08550, LOC_Os05g08854, LOC_Os05g08930, LOC_Os05g09370, LOC_Os05g09400, LOC_Os05g10470, LOC_Os05g11080, LOC_Os05g11320, LOC_Os05g11540, LOC_Os05g12220, LOC_Os05g12474, LOC_Os05g12600, LOC_Os05g12770, LOC_Os05g12790, LOC_Os05g12804,
LOC_Os05g13360, LOC_Os05g13920, LOC_Os05g14510, LOC_Os05g14540, LOC_Os05g15100, LOC_Os05g15930, LOC_Os05g15940, LOC_Os05g16420, LOC_Os05g16740, LOC_Os05g16810, LOC_Os05g16970, LOC_Os05g16980, LOC_Os05g17604, LOC_Os05g18080, LOC_Os05g18680, LOC_Os05g19530, LOC_Os05g19750, LOC_Os05g19920, LOC_Os05g19930, LOC_Os05g20160, LOC_Os05g20180, LOC_Os05g20280, LOC_Os05g20750, LOC_Os05g22860, LOC_Os05g23020,
LOC_Os05g23900, LOC_Os05g24100, LOC_Os05g25060, LOC_Os05g25420, LOC_Os05g25780, LOC_Os05g25900, LOC_Os05g26080, LOC_Os05g26180, LOC_Os05g27230, LOC_Os05g27430, LOC_Os05g28040, LOC_Os05g28420, LOC_Os05g28790, LOC_Os05g28840, LOC_Os05g29850, LOC_Os05g30890, LOC_Os05g31590, LOC_Os05g31610, LOC_Os05g32474, LOC_Os05g33280, LOC_Os05g33730, LOC_Os05g33880, LOC_Os05g34180, LOC_Os05g34800, LOC_Os05g35100,
LOC_Os05g35594, LOC_Os05g35730, LOC_Os05g36330, LOC_Os05g36370, LOC_Os05g38260, LOC_Os05g38430, LOC_Os05g38820, LOC_Os05g38900, LOC_Os05g38940, LOC_Os05g38990, LOC_Os05g39760, LOC_Os05g40240, LOC_Os05g40250, LOC_Os05g40320, LOC_Os05g41060, LOC_Os05g41210, LOC_Os05g41220, LOC_Os05g42010, LOC_Os05g42020, LOC_Os05g43530, LOC_Os05g43570, LOC_Os05g43595, LOC_Os05g43830, LOC_Os05g44170, LOC_Os05g44310,
LOC_Os05g44320, LOC_Os05g45260, LOC_Os05g45990, LOC_Os05g46290, LOC_Os05g46710, LOC_Os05g47660, LOC_Os05g47820, LOC_Os05g48630, LOC_Os05g48910, LOC_Os05g49230, LOC_Os05g49770, LOC_Os05g49900, LOC_Os05g50140, LOC_Os05g50470, LOC_Os05g50480, LOC_Os05g50550, LOC_Os05g50970, LOC_Os05g51060, LOC_Os05g51140, LOC_Os05g51290, LOC_Os05g51450, LOC_Os05g51500, LOC_Os05g51560, LOC_Os05g51990, LOC_Os06g01410,
LOC_Os06g01450, LOC_Os06g01630, LOC_Os06g02170, LOC_Os06g02290, LOC_Os06g02440, LOC_Os06g03900, LOC_Os06g04120, LOC_Os06g05130, LOC_Os06g06250, LOC_Os06g07030, LOC_Os06g07080, LOC_Os06g07200, LOC_Os06g07620, LOC_Os06g07700, LOC_Os06g07740, LOC_Os06g07750, LOC_Os06g07770, LOC_Os06g07896, LOC_Os06g07905, LOC_Os06g08005, LOC_Os06g08060, LOC_Os06g08490, LOC_Os06g08750, LOC_Os06g08800, LOC_Os06g09300,
LOC_Os06g09960, LOC_Os06g10050, LOC_Os06g10520, LOC_Os06g11150, LOC_Os06g12330, LOC_Os06g12570, LOC_Os06g12740, LOC_Os06g12820, LOC_Os06g12990, LOC_Os06g13740, LOC_Os06g13900, LOC_Os06g13910, LOC_Os06g14200, LOC_Os06g14520, LOC_Os06g14680, LOC_Os06g14810, LOC_Os06g15560, LOC_Os06g16090, LOC_Os06g16370, LOC_Os06g17910, LOC_Os06g18070, LOC_Os06g18090, LOC_Os06g18750, LOC_Os06g18770, LOC_Os06g18830,
LOC_Os06g18970, LOC_Os06g19360, LOC_Os06g19590, LOC_Os06g19670, LOC_Os06g19820, LOC_Os06g20340, LOC_Os06g20380, LOC_Os06g20480, LOC_Os06g20560, LOC_Os06g20879, LOC_Os06g21220, LOC_Os06g21280, LOC_Os06g21710, LOC_Os06g21760, LOC_Os06g21820, LOC_Os06g22290, LOC_Os06g22410, LOC_Os06g22470, LOC_Os06g22870, LOC_Os06g22990, LOC_Os06g23230, LOC_Os06g23290, LOC_Os06g23570, LOC_Os06g23760, LOC_Os06g24190

Regulon: LOC_Os01g14010 targets
